Organism: Candidatus Brocadia sapporoensis. Proteins placed by automatic annotation (unreviewed entries).

Sub-pathway: iminoaspartate from L-aspartate (oxidase route)
Step 1 of 1: L-aspartate oxidase (EC 1.4.3.16). Genes: BIY37_00795 (A0A1V6M3C8)
  L-aspartate + O2 = iminosuccinate + H2O2 [RHEA:25876]

Sub-pathway: nicotinate D-ribonucleotide from nicotinate
Step 1 of 1: nicotinate phosphoribosyltransferase (EC 6.3.4.21). Genes: BIY37_06805 (A0A1V6M040)
  5-phospho-alpha-D-ribose 1-diphosphate + nicotinate + ATP + H2O = nicotinate beta-D-ribonucleotide + ADP + phosphate + diphosphate [RHEA:36163]

Sub-pathway: quinolinate from iminoaspartate
Step 1 of 1: quinolinate synthase (EC 2.5.1.72). Genes: nadA (BIY37_03365, A0A1V6M260)
  iminosuccinate + dihydroxyacetone phosphate = quinolinate + phosphate + 2 H2O + H(+) [RHEA:25888]

Sub-pathway: nicotinate D-ribonucleotide from quinolinate
Step 1 of 1: nicotinate-nucleotide diphosphorylase (carboxylating) (EC 2.4.2.19). Genes: BIY37_12650 (A0A1V6LWY1)
  nicotinate beta-D-ribonucleotide + CO2 + diphosphate = quinolinate + 5-phospho-alpha-D-ribose 1-diphosphate + 2 H(+) [RHEA:12733]

Sub-pathway: deamido-NAD(+) from nicotinate D-ribonucleotide
Step 1 of 1: nicotinate-nucleotide adenylyltransferase (EC 2.7.7.18). Genes: nadD (BIY37_02855, A0A1V6M2D6)
  nicotinate beta-D-ribonucleotide + ATP + H(+) = deamido-NAD(+) + diphosphate [RHEA:22860]

Sub-pathway: NAD(+) from deamido-NAD(+) (L-Gln route)
Step 1 of 1: NAD(+) synthase (glutamine-hydrolyzing) (EC 6.3.5.1). Genes: nadE (BIY37_06775, A0A1V6M076)
  deamido-NAD(+) + L-glutamine + ATP + H2O = L-glutamate + AMP + diphosphate + NAD(+) + H(+) [RHEA:24384]

Pathway: NAD(+) biosynthesis (cofactor biosynthesis) in Candidatus Brocadia sapporoensis.
